6-hydroxymethyl-dihydropterin diphosphate biosynthesis I

Organism: Zea mays CML333
Source: MaizeGDB_E2P2_CML333 E2P2 pathway table (computationally predicted pathway/genome database)

Reactions in order:
1. GTP + H2O => H+ + formate + 7,8-dihydroneopterin 3'-triphosphate (EC 3.5.4.16; GTP-CYCLOHYDRO-I-RXN)
   enzyme: GTP cyclohydrolase I, encoded by Zm00026ab067420, Zm00026ab436000
2. 7,8-dihydroneopterin 3'-triphosphate + H2O => H+ + 7,8-dihydroneopterin 3'-phosphate + diphosphate (EC 3.6.1.67; H2NEOPTERINP3PYROPHOSPHOHYDRO-RXN)
   no enzyme is linked to this step in the database
3. 7,8-dihydroneopterin 3'-phosphate + H2O => D-erythro-7,8-dihydroneopterin + phosphate (EC 3.6.1; DIHYDRONEOPTERIN-MONO-P-DEPHOS-RXN)
   no enzyme is linked to this step in the database
4. D-erythro-7,8-dihydroneopterin => glycolaldehyde + 6-(hydroxymethyl)-7,8-dihydropterin (EC 4.1.2.25; H2NEOPTERINALDOL-RXN)
   enzyme: dihydroneopterin aldolase, encoded by Zm00026ab038980, Zm00026ab039080
5. 6-(hydroxymethyl)-7,8-dihydropterin + ATP => H+ + (7,8-dihydropterin-6-yl)methyl diphosphate + AMP (EC 2.7.6.3; H2PTERIDINEPYROPHOSPHOKIN-RXN)
   enzyme: 2-amino-4-hydroxy-6-hydroxymethyldihydropteridine diphosphokinase, encoded by Zm00026ab323750

Genes (5): Zm00026ab067420, Zm00026ab436000, Zm00026ab038980, Zm00026ab039080, Zm00026ab323750

Identifier: PWY-6147
Pathway class: 6-Hydroxymethyl-Dihydropterin Diphosphate Biosynthesis
Evidence in the reference record: experimental

Summary (from the reference record of this pathway):
6-hydroxymethyl-dihydropterin diphosphate is the pterin precursor for the biosynthesis of several important cofactors, including tetrahydrofolate, methanopterin and sarcinapterin. This pterin is synthesized from GTP in a pathway that starts with GTP cyclohydrolase I, which converts GTP into 7,8-dihydroneopterin triphosphate. The triphosphate motif is removed by process that is still not completely understood, and the resulting 7,8-dihydro-D-neopterin is converted to 6-hydroxymethyl-7,8-dihydropterin by dihydroneopterin aldolase (FolB). In plants the pterin moiety is formed from GTP in the cytosol.
